DTTP biosynthesis in Anopheles sinensis

Class: Pyrimidine metabolism. Proteins placed by automatic annotation (unreviewed entries).

Other members. Genes: ASIC009293 (A0A084VUM3), ASIC009294 (A0A084VUM4)
